One subsystem of Gut microbiome atlas model msp_0680c, a genome-scale metabolic model of Muribaculaceae bacterium sp8 (metagenomic species pangenome msp_0680c): 4 reactions.
The model file names no subsystems; reactions are grouped by the subsystem or pathway that their identifiers have in BiGG, VMH, KEGG or MetaCyc, so a group may be only a fragment of its pathway.

reaction | equation | compartment | EC | gene rule | PMID
S-Formylglutathione hydrolase | H2O + S-Formylglutathione => GSH + Formate + H+ | cytosol | 3.1.2.12 | - | -
Formate:NADP+ oxidoreductase | NADP + Formate => NADPH + CO2 | cytosol | 1.2.1.43 | - | -
ATP:D-fructose-6-phosphate 1-phosphotransferase | ATP + D-fructose-6-phosphate => ADP + D-fructose-1,6-bisphosphate | cytosol | 2.7.1.11 | - | -
D-Fructose-1,6-bisphosphate D-glyceraldehyde-3-phosphate-lyase | D-fructose-1,6-bisphosphate <=> Glycerone-phosphate + Glyceraldehyde3-phosphate | cytosol | 4.1.2.13 | - | -

Subsystem: Methane metabolism